Organism: Flavobacterium reichenbachii. Proteins placed by automatic annotation (unreviewed entries).

Sub-pathway: dinitrogen from nitrate
Step 2 of 4: nitrite reductase (NO-forming) (EC 1.7.2.1). Genes: IW19_10815 (A0A085ZNG9)
  nitric oxide + Fe(III)-[cytochrome c] + H2O = Fe(II)-[cytochrome c] + nitrite + 2 H(+) [RHEA:15233]

Pathway: nitrate reduction (denitrification) (nitrogen metabolism) in Flavobacterium reichenbachii.
